Coenzyme metabolism > FMN/FAD biosynthesis > ribitol kinase
Tarenaya hassleriana, MapMan bin assignment (PLAZA 5.0)

Identifier: 7.10.1
Parent bin: Coenzyme metabolism > FMN/FAD biosynthesis

Genes assigned to this bin (1):
- THA.LOC104803506
